# beta-Lactam resistance - Streptomyces endophytica
KEGG pathway seng01501
Organism: Streptomyces endophytica (Prokaryotes > Bacteria > Actinomycetota > Streptomyces)
The steps and any description are KEGG's general ones. This genome's genes are matched to them by orthology.
Class: Human Diseases > Drug resistance: antimicrobial

The beta-lactam antibiotics are the most widely used group of antibiotics, which exert their effect by interfering with the structural crosslinking of peptidoglycans in bacterial cell walls. Over the past decades, a rapid increase in the number of beta-lactam-resistant clinical isolates is observed. Bacterial resistance to beta-lactam antibiotics can be achieved by any of the following strategies: producing inactivating enzymes called beta-lactamases, altering the beta-lactam targets of penicillin-binding proteins (PBPs), reducing transport of beta-lactams into the periplasmic space via changes in porins, and using the mechanisms for exclusion of beta-lactams by way of efflux pumps. Resistance may result from intrinsic properties of organisms, through gene mutations, and through plasmid- and transposon-specified genes.

Interactions and regulation (reference wiring, genes placed by orthology)
Key: -> activation, -| inhibition, => induced expression, =| repressed expression, --- binding, -+- dissociation, ..> indirect effect, -/- lost interaction, ... state change.
OJ254_23900 [penP] -| beta-Lactam antibiotics
beta-Lactam antibiotics -| mrdA; OJ254_17655 [ftsI]
beta-Lactam antibiotics -> OJ254_03955 [oppA] group (OJ254_03955 [oppA], OJ254_03950 [oppB], OJ254_03940 [oppD], OJ254_03935 [oppF]) (indirect effect)
beta-Lactam antibiotics -> OJ254_21465 [blaR1]

Genes
OJ254_03955: ABC transporter substrate-binding protein [K15580]
OJ254_03950: ABC transporter permease [K15581]
OJ254_03940: ABC transporter ATP-binding protein [K15583]
OJ254_03935: dipeptide ABC transporter ATP-binding protein [K10823]
OJ254_21465: M56 family metallopeptidase [K02172]
OJ254_23900: class A beta-lactamase-related serine hydrolase [K17836; EC 3.5.2.6]
mrdA (OJ254_15065): penicillin-binding protein 2 [K05515; EC 3.4.16.4]
OJ254_17655: penicillin-binding protein 2 [K03587; EC 3.4.16.4]
